O-Antigen nucleotide sugar biosynthesis - Streptomyces flavusporus
KEGG pathway sflu00541
Organism: Streptomyces flavusporus (Prokaryotes > Bacteria > Actinomycetota > Streptomyces)
Projected from a reference pathway through KEGG orthologs, so not all of it need apply to this organism.
Only part of this genome's gene assignments is listed here.
Class: Metabolism > Glycan biosynthesis and metabolism

dTDP-L-Rha biosynthesis, Glc-1P => dTDP-L-Rha (module M00793, complete in this genome)
1. D-Glucose 1-phosphate => dTDP-glucose. Reaction R02328.
2. dTDP-glucose => dTDP-4-oxo-6-deoxy-D-glucose. Reaction R06513.
3. dTDP-4-oxo-6-deoxy-D-glucose <=> dTDP-4-dehydro-beta-L-rhamnose (R06514, EC 5.1.3.13). Catalysed by dTDP-4-dehydrorhamnose 3,5-epimerase: rfbC (ACKTSN_02995).
4. dTDP-4-dehydro-beta-L-rhamnose => dTDP-L-rhamnose. dTDP-L-rhamnose + NADP+ <=> dTDP-4-dehydro-beta-L-rhamnose + NADPH + H+ (R02777, EC 1.1.1.133). Catalysed by dTDP-4-dehydrorhamnose reductase: rfbD (ACKTSN_03005).

Further reactions
D-glycero-beta-D-manno-Heptose 7-phosphate => D-glycero-beta-D-manno-Heptose 1,7-bisphosphate. ATP + D-glycero-beta-D-manno-Heptose 7-phosphate <=> ADP + D-glycero-beta-D-manno-Heptose 1,7-bisphosphate (R05646, EC 2.7.1.167). Catalysed by D-beta-D-heptose 7-phosphate kinase / D-beta-D-heptose 1-phosphate adenosyltransferase: rfaE2 (ACKTSN_41100).
D-glycero-beta-D-manno-Heptose 1-phosphate => ADP-D-glycero-beta-D-manno-heptose. ATP + D-glycero-beta-D-manno-Heptose 1-phosphate <=> Diphosphate + ADP-D-glycero-beta-D-manno-heptose (R05644, EC 2.7.7.70). Catalysed by D-beta-D-heptose 7-phosphate kinase / D-beta-D-heptose 1-phosphate adenosyltransferase: rfaE2.
UDP-N-acetyl-alpha-D-glucosamine <=> UDP-N-acetyl-D-mannosamine (R00420, EC 5.1.3.14). Catalysed by UDP-N-acetylglucosamine 2-epimerase (non-hydrolysing): wecB (ACKTSN_45245).
D-Mannose 1-phosphate <=> GDP-mannose. GTP + D-Mannose 1-phosphate <=> Diphosphate + GDP-mannose (R00885, EC 2.7.7.13). Catalysed by mannose-1-phosphate guanylyltransferase / phosphomannomutase: ACKTSN_38605.
N-Acetyl-alpha-D-glucosamine 1-phosphate => UDP-N-acetyl-alpha-D-glucosamine. UTP + N-Acetyl-alpha-D-glucosamine 1-phosphate <=> Diphosphate + UDP-N-acetyl-alpha-D-glucosamine (R00416, EC 2.7.7.23). Catalysed by bifunctional UDP-N-acetylglucosamine pyrophosphorylase / glucosamine-1-phosphate N-acetyltransferase: glmU (ACKTSN_27750).

Modules complete in this genome
dTDP-L-Rha biosynthesis, Glc-1P => dTDP-L-Rha (M00793)
